Organism: Setaria italica
Source: MapMan bin assignment (PLAZA 5.0)

Genes assigned to this bin (5):
Seita.9G528300, Seita.2G097000, Seita.3G407800, Seita.9G049300, Seita.2G071400

MapMan bin: Cell cycle organisation > cytokinesis > cell-plate formation > SNARE cell-plate vesicle fusion complex > R-SNARE component VAMP721/VAMP722
Identifier: 13.4.2.3.4
Parent bin: Cell cycle organisation > cytokinesis > cell-plate formation > SNARE cell-plate vesicle fusion complex
